Pathway: Glycerophospholipid metabolism - Bradysia coprophila
KEGG pathway bcoo00564
Organism: Bradysia coprophila (Eukaryotes > Animals > Insects > Diptera)
The steps and any description are KEGG's general ones. This genome's genes are matched to them by orthology.
Class: Metabolism > Lipid metabolism

Phosphatidylcholine (PC) biosynthesis, PE => PC (module M00091, complete in this genome)
1. Phosphatidylethanolamine => Phosphatidyl-N-methylethanolamine. S-Adenosyl-L-methionine + Phosphatidylethanolamine <=> S-Adenosyl-L-homocysteine + Phosphatidyl-N-methylethanolamine (R02056, EC 2.1.1.17). Catalysed by phosphatidylethanolamine/phosphatidyl-N-methylethanolamine N-methyltransferase: 119076954.
2. Phosphatidyl-N-methylethanolamine => Phosphatidyl-N-dimethylethanolamine. S-Adenosyl-L-methionine + Phosphatidyl-N-methylethanolamine <=> S-Adenosyl-L-homocysteine + Phosphatidyl-N-dimethylethanolamine (R03424, EC 2.1.1.71). Catalysed by phosphatidylethanolamine/phosphatidyl-N-methylethanolamine N-methyltransferase: 119076954.
3. Phosphatidyl-N-dimethylethanolamine => Phosphatidylcholine. S-Adenosyl-L-methionine + Phosphatidyl-N-dimethylethanolamine <=> S-Adenosyl-L-homocysteine + Phosphatidylcholine (R01320, EC 2.1.1.71). Catalysed by phosphatidylethanolamine/phosphatidyl-N-methylethanolamine N-methyltransferase: 119076954.

Phosphatidylethanolamine (PE) biosynthesis, ethanolamine => PE (module M00092, complete in this genome)
1. Ethanolamine => Ethanolamine phosphate. ATP + Ethanolamine <=> ADP + Ethanolamine phosphate (R01468, EC 2.7.1.82). Catalysed by ethanolamine kinase: eas (119068989); choline/ethanolamine kinase: 119068254, 119071071, 119075339, 119075342, 119076621, 119082756, 119083768, 119085414, 119085415, 119085417, 119085418, 119085419, 119085420.
2. Ethanolamine phosphate => CDP-ethanolamine. CTP + Ethanolamine phosphate <=> Diphosphate + CDP-ethanolamine (R02038, EC 2.7.7.14). Catalysed by ethanolamine-phosphate cytidylyltransferase: Pect (119066310).
3. CDP-ethanolamine => Phosphatidylethanolamine. CDP-ethanolamine + 1,2-Diacyl-sn-glycerol <=> CMP + Phosphatidylethanolamine (R02057, EC 2.7.8.1). Catalysed by ethanolaminephosphotransferase: 119072789, bbc (119075529), 119085917, 119085995.

Phosphatidylcholine (PC) biosynthesis, choline => PC (module M00090, partly present)
1. Choline => Choline phosphate. ATP + Choline <=> ADP + Choline phosphate (R01021, EC 2.7.1.32). Catalysed by choline/ethanolamine kinase: 119068254, 119071071, 119075339, 119075342, 119076621, 119082756, 119083768, 119085414, 119085415, 119085417, 119085418, 119085419, 119085420.
2. Choline phosphate => CDP-choline. CTP + Choline phosphate <=> Diphosphate + CDP-choline (R01890, EC 2.7.7.15). Catalysed by choline-phosphate cytidylyltransferase: 119084181.
3. CDP-choline => Phosphatidylcholine. Reaction R01321. No gene is listed for this step.

Phosphatidylethanolamine (PE) biosynthesis, PA => PS => PE (module M00093, partly present)
1. Phosphatidate => CDP-diacylglycerol. CTP + Phosphatidate <=> Diphosphate + CDP-diacylglycerol (R01799, EC 2.7.7.41). Catalysed by phosphatidate cytidylyltransferase: Cds (119079310).
2. CDP-diacylglycerol => Phosphatidylserine. Reaction R01800. No gene is listed for this step.
3. Phosphatidylserine => Phosphatidylethanolamine. Phosphatidylserine <=> Phosphatidylethanolamine + CO2 (R02055, EC 4.1.1.65). Catalysed by phosphatidylserine decarboxylase: Pisd (119074790).

Further reactions
  Choline => Acetylcholine. Acetyl-CoA + Choline <=> CoA + Acetylcholine (R01023, EC 2.3.1.6). Catalysed by choline O-acetyltransferase: ChAT (119068511).
  Acetylcholine => Choline. Acetylcholine + H2O <=> Choline + Acetate (R01026, EC 3.1.1.7). Catalysed by acetylcholinesterase: Ace (119080403).
  Phosphatidylcholine => Phosphatidate. Phosphatidylcholine + H2O <=> Phosphatidate + Choline (R01310, EC 3.1.4.4). Catalysed by phospholipase D1/2: Pld (119079018); phospholipase D3/4: 119068457.
  Phosphatidate => 1,2-Diacyl-sn-glycerol. Phosphatidate + H2O <=> 1,2-Diacyl-sn-glycerol + Orthophosphate (R02239, EC 3.1.3.4). Catalysed by phospholipid phosphatase: 119081553, 119082072, 119083390, 119083391, 119083873; phosphatidate phosphatase LPIN: Lpin (119073826).
  1,2-Diacyl-sn-glycerol => Phosphatidate. ATP + 1,2-Diacyl-sn-glycerol <=> ADP + Phosphatidate (R02240, EC 2.7.1.107). Catalysed by diacylglycerol kinase (ATP): Dgkepsilon (119066827), rdgA (119069630), Dgk (119073449), 119076505, 119085649.
  Phosphatidylcholine => 1-Acyl-sn-glycero-3-phosphocholine. Phosphatidylcholine + H2O <=> 1-Acyl-sn-glycero-3-phosphocholine + Fatty acid (R01315, EC 3.1.1.4). Catalysed by secretory phospholipase A2: GIIIspla2 (119071570), GXIVsPLA2 (119083288); calcium-independent phospholipase A2: iPLA2-VIA (119080910); HRAS-like suppressor 3: 119071653, 119081217.
  1-Acyl-sn-glycero-3-phosphocholine => Phosphatidylcholine. Acyl-CoA + 1-Acyl-sn-glycero-3-phosphocholine <=> CoA + Phosphatidylcholine (R01318, EC 2.3.1.23). Catalysed by lysophosphatidylcholine acyltransferase / lyso-PAF acetyltransferase: LPCAT (119070398); lysophospholipid acyltransferase 5: nes (119076718).
  Phosphatidylcholine => 2-Acyl-sn-glycero-3-phosphocholine. Phosphatidylcholine + H2O <=> 2-Acyl-sn-glycero-3-phosphocholine + Fatty acid (R01316, EC 3.1.1.32). Catalysed by HRAS-like suppressor 3: 119071653, 119081217.
  1-Acyl-sn-glycero-3-phosphocholine => sn-Glycero-3-phosphocholine. 1-Acyl-sn-glycero-3-phosphocholine + H2O <=> sn-Glycero-3-phosphocholine + Fatty acid (R02746, EC 3.1.1.5). Catalysed by lysophospholipase III: 119078525, 119082315, 119082709; lysophospholipid hydrolase: sws (119082115).
  sn-Glycero-3-phosphocholine => sn-Glycerol 3-phosphate + Choline. sn-Glycero-3-phosphocholine + H2O <=> Choline + sn-Glycerol 3-phosphate (R01030, EC 3.1.4.2, 3.1.4.46). Catalysed by glycerophosphoryl diester phosphodiesterase: 119070429, 119072595; glycerophosphocholine phosphodiesterase GPCPD1: 119066954.
  sn-Glycerol 3-phosphate <=> Glycerone phosphate. sn-Glycerol 3-phosphate + NAD+ <=> Glycerone phosphate + NADH + H+ (R00842, EC 1.1.1.8). Catalysed by glycerol-3-phosphate dehydrogenase (NAD+): Gpdh1 (119068156).
  Glycerone phosphate => Acylglycerone phosphate. Acyl-CoA + Glycerone phosphate <=> CoA + Acylglycerone phosphate (R01013, EC 2.3.1.42). Catalysed by glyceronephosphate O-acyltransferase: Gnpat (119069893).
  1-Acyl-sn-glycerol 3-phosphate => Phosphatidate. Phosphatidate + CoA <=> 1-Acyl-sn-glycerol 3-phosphate + Acyl-CoA (R02241, EC 2.3.1.51). Catalysed by lysophosphatidate acyltransferase: Agpat1 (119075808); lysophosphatidic acid acyltransferase / lysophosphatidylinositol acyltransferase: 119073870, 119080295.
  sn-Glycerol 3-phosphate <=> Glycerone phosphate. sn-Glycerol 3-phosphate + FAD <=> Glycerone phosphate + FADH2 (R00848, EC 1.1.5.3). Catalysed by glycerol-3-phosphate dehydrogenase: Gpo1 (119083168).
  sn-Glycerol 3-phosphate => 1-Acyl-sn-glycerol 3-phosphate. sn-Glycerol 3-phosphate + Acyl-CoA <=> 1-Acyl-sn-glycerol 3-phosphate + CoA (R00851, EC 2.3.1.15). Catalysed by glycerol-3-phosphate O-acyltransferase 1/2: mino (119067982); glycerol-3-phosphate O-acyltransferase 3/4: Gpat4 (119075375).
  Phosphatidylcholine => Phosphatidylserine. Phosphatidylcholine + L-Serine <=> Phosphatidylserine + Choline (R07377). Catalysed by phosphatidylserine synthase 1: Pss (119076265).
  Phosphatidylserine => 2-Acyl-sn-glycero-3-phosphoserine. Phosphatidylserine + H2O <=> 2-Acyl-sn-glycero-3-phosphoserine + Fatty acid (R04034, EC 3.1.1.32). Catalysed by HRAS-like suppressor 3: 119071653, 119081217.
  2-Acyl-sn-glycero-3-phosphocholine => sn-Glycero-3-phosphocholine. 2-Acyl-sn-glycero-3-phosphocholine + H2O <=> sn-Glycero-3-phosphocholine + Fatty acid (R02747, EC 3.1.1.5). Catalysed by lysophospholipase II: Apt1 (119066349); lysophospholipid hydrolase: sws.
  Phosphatidylethanolamine => Phosphatidate. Phosphatidylethanolamine + H2O <=> Ethanolamine + Phosphatidate (R02051, EC 3.1.4.4). Catalysed by phospholipase D1/2: Pld; phospholipase D3/4: 119068457.
  Phosphatidylethanolamine => Ethanolamine phosphate + 1,2-Diacyl-sn-glycerol. Phosphatidylethanolamine + H2O <=> 1,2-Diacyl-sn-glycerol + Ethanolamine phosphate (R02052, EC 3.1.4.62). Catalysed by sphingomyelin synthase / ceramide phosphoethanolamine synthase / phosphatidylethanolamine phospholipase C: 119080637, 119082332; ceramide phosphoethanolamine synthase / phosphatidylethanolamine phospholipase C: 119081213.
  Ethanolamine phosphate => Acetaldehyde. Ethanolamine phosphate + H2O <=> Acetaldehyde + Ammonia + Orthophosphate (R00748, EC 4.2.3.2). Catalysed by ethanolamine-phosphate phospho-lyase: 119067531.
  Ethanolamine phosphate => N-Methylethanolamine phosphate. S-Adenosyl-L-methionine + Ethanolamine phosphate <=> S-Adenosyl-L-homocysteine + N-Methylethanolamine phosphate (R02037, EC 2.1.1.103). Catalysed by phosphoethanolamine N-methyltransferase: 119074418.
  N-Methylethanolamine phosphate => Phosphodimethylethanolamine. S-Adenosyl-L-methionine + N-Methylethanolamine phosphate <=> S-Adenosyl-L-homocysteine + Phosphodimethylethanolamine (R06868, EC 2.1.1.103). Catalysed by phosphoethanolamine N-methyltransferase: 119074418.
  Phosphodimethylethanolamine => Choline phosphate. S-Adenosyl-L-methionine + Phosphodimethylethanolamine <=> S-Adenosyl-L-homocysteine + Choline phosphate (R06869, EC 2.1.1.103). Catalysed by phosphoethanolamine N-methyltransferase: 119074418.
  Phosphatidylethanolamine => 1-Acyl-sn-glycero-3-phosphoethanolamine. Phosphatidylethanolamine + H2O <=> 1-Acyl-sn-glycero-3-phosphoethanolamine + Fatty acid (R02053, EC 3.1.1.4). Catalysed by secretory phospholipase A2: GIIIspla2, GXIVsPLA2; calcium-independent phospholipase A2: iPLA2-VIA; HRAS-like suppressor 3: 119071653, 119081217.
  1-Acyl-sn-glycero-3-phosphoethanolamine => sn-Glycero-3-phosphoethanolamine. 1-Acyl-sn-glycero-3-phosphoethanolamine + H2O <=> Fatty acid + sn-Glycero-3-phosphoethanolamine (R03416, EC 3.1.1.5). Catalysed by lysophospholipid hydrolase: sws.
  sn-Glycero-3-phosphoethanolamine => Ethanolamine + sn-Glycerol 3-phosphate. sn-Glycero-3-phosphoethanolamine + H2O <=> Ethanolamine + sn-Glycerol 3-phosphate (R01470, EC 3.1.4.2, 3.1.4.46). Catalysed by glycerophosphoryl diester phosphodiesterase: 119070429, 119072595; glycerophosphocholine phosphodiesterase GPCPD1: 119066954.
  1-Acyl-sn-glycero-3-phosphoethanolamine => Phosphatidylethanolamine. Phosphatidylethanolamine + CoA <=> 1-Acyl-sn-glycero-3-phosphoethanolamine + Acyl-CoA (R04480, EC 2.3.1.23). Catalysed by lysophospholipid acyltransferase 5: nes.
  Phosphatidylethanolamine => 2-Acyl-sn-glycero-3-phosphoethanolamine. Phosphatidylethanolamine + H2O <=> 2-Acyl-sn-glycero-3-phosphoethanolamine + Fatty acid (R02054, EC 3.1.1.32). Catalysed by HRAS-like suppressor 3: 119071653, 119081217.
  2-Acyl-sn-glycero-3-phosphoethanolamine => sn-Glycero-3-phosphoethanolamine. 2-Acyl-sn-glycero-3-phosphoethanolamine + H2O <=> Fatty acid + sn-Glycero-3-phosphoethanolamine (R03417, EC 3.1.1.5). Catalysed by lysophospholipase II: Apt1; lysophospholipid hydrolase: sws.
  CDP-diacylglycerol => Phosphatidylglycerophosphate. CDP-diacylglycerol + sn-Glycerol 3-phosphate <=> CMP + Phosphatidylglycerophosphate (R01801, EC 2.7.8.5). Catalysed by CDP-diacylglycerol---glycerol-3-phosphate 3-phosphatidyltransferase: PGS1 (119070559).
  CDP-diacylglycerol + Phosphatidylglycerol => Cardiolipin. Phosphatidylglycerol + CDP-diacylglycerol <=> Cardiolipin + CMP (R02030, EC 2.7.8.41). Catalysed by cardiolipin synthase (CMP-forming): CLS (119082549).
  Monolysocardiolipin => Cardiolipin. Acyl-CoA + Monolysocardiolipin <=> CoA + Cardiolipin (R09037, EC 2.3.1.-). Catalysed by monolysocardiolipin acyltransferase: Taz (119079254).
  CDP-diacylglycerol => 1-Phosphatidyl-D-myo-inositol. CDP-diacylglycerol + myo-Inositol <=> CMP + 1-Phosphatidyl-D-myo-inositol (R01802, EC 2.7.8.11). Catalysed by CDP-diacylglycerol--inositol 3-phosphatidyltransferase: Pis (119074679).
  1-Acylglycerophosphoinositol => 1-Phosphatidyl-D-myo-inositol. Acyl-CoA + 1-Acylglycerophosphoinositol <=> CoA + 1-Phosphatidyl-D-myo-inositol (R09034, EC 2.3.1.-). Catalysed by lysophospholipid acyltransferase 7: frj (119078604); lysophosphatidic acid acyltransferase / lysophosphatidylinositol acyltransferase: 119073870, 119080295.
  1-Acyl-sn-glycero-3-phosphoserine => Phosphatidylserine. Acyl-CoA + 1-Acyl-sn-glycero-3-phosphoserine <=> CoA + Phosphatidylserine (R09035, EC 2.3.1.-). Catalysed by lysophospholipid acyltransferase 5: nes.
  1-Acyl-sn-glycero-3-phosphoglycerol => Phosphatidylglycerol. Acyl-CoA + 1-Acyl-sn-glycero-3-phosphoglycerol <=> CoA + Phosphatidylglycerol (R09036, EC 2.3.1.-). Catalysed by lysophosphatidylcholine acyltransferase / lyso-PAF acetyltransferase: LPCAT; lysophosphatidylglycerol acyltransferase 1: 119075960.

Modules complete in this genome
  Phosphatidylcholine (PC) biosynthesis, PE => PC (M00091)
  Phosphatidylethanolamine (PE) biosynthesis, ethanolamine => PE (M00092)
